Pathway: Fluorobenzoate degradation - Tunicatimonas pelagia
KEGG pathway tpel00364
Organism: Tunicatimonas pelagia (Prokaryotes > Bacteria > Bacteroidota > Tunicatimonas)
Derived from the reference map by orthology, which does not show that the pathway is active here.
Class: Metabolism > Xenobiotics biodegradation and metabolism

Reactions:
5-Fluoromuconolactone => 2-Maleylacetate. 5-Fluoromuconolactone + H2O <=> 2-Maleylacetate + Hydrofluoric acid (R08120, EC 3.1.1.45). Catalysed by carboxymethylenebutenolidase: P0M28_09325.
4-Fluoromuconolactone => 2-Maleylacetate. 4-Fluoromuconolactone + H2O <=> 2-Maleylacetate + Hydrofluoric acid (R08121, EC 3.1.1.45). Catalysed by carboxymethylenebutenolidase: P0M28_09325.
